One subsystem of Lactobacillus nantensis DSM 16982 (Tjmoutinho/Lactobacillus), a genome-scale metabolic model of Companilactobacillus nantensis: 3 reactions and 3 genes.
The model file names no subsystems; reactions are grouped by the subsystem or pathway that their identifiers have in BiGG, VMH, KEGG or MetaCyc, so a group may be only a fragment of its pathway.

reaction | equation | compartment | EC | gene rule | PMID
glutamate racemase | L-Glutamate <=> D-Glutamate | cytosol | 5.1.1.3 | 1423774_._3_._peg_._2101 or 1423774_._3_._peg_._2052 | -
UDP-N-acetylmuramoyl-L-alanine:D-glutamate ligase(ADP-forming) | ATP + D-Glutamate + UDP-N-acetylmuramoyl-L-alanine => ADP + Phosphate + H+ + UDP-N-acetylmuramoyl-L-alanyl-D-glutamate | cytosol | 6.3.2.9 | 1423774_._3_._peg_._1544 | -
UDP-N-acetylmuramate:L-alanine ligase (ADP-forming) | ATP + L-Alanine + UDP-MurNAc => ADP + Phosphate + H+ + UDP-N-acetylmuramoyl-L-alanine | cytosol | 6.3.2.8 | - | -

Genes: 1423774_._3_._peg_._1544, 1423774_._3_._peg_._2101, 1423774_._3_._peg_._2052

Subsystem: D-Glutamine and D-glutamate metabolism